Protein translocation > peroxisome > importomer translocation system > receptor monoubiquitination system
Beta vulgaris subsp. vulgaris, MapMan bin assignment (MapMan store resource 534)

Identifier: 23.4.1.3
Parent bin: Protein translocation > peroxisome > importomer translocation system
Child terms with annotated genes: Protein translocation > peroxisome > importomer translocation system > receptor monoubiquitination system > ubiquitin conjugating component Pex4 (1); Protein translocation > peroxisome > importomer translocation system > receptor monoubiquitination system > ubiquitin ligase component Pex12 (1); Protein translocation > peroxisome > importomer translocation system > receptor monoubiquitination system > membrane anchor component Pex22 (1)

Protein translocation > peroxisome > importomer translocation system > receptor monoubiquitination system > ubiquitin conjugating component Pex4 (1):
bv8_201010_msxo

Protein translocation > peroxisome > importomer translocation system > receptor monoubiquitination system > ubiquitin ligase component Pex12 (1):
- bv4_084020_decz

Protein translocation > peroxisome > importomer translocation system > receptor monoubiquitination system > membrane anchor component Pex22 (1):
bv9_208490_njpx
